One subsystem of AGORA2 Pseudomonas oleovorans MOIL14HWK12, a genome-scale metabolic model of Pseudomonas oleovorans MOIL14HWK12, version 2.01: 10 reactions and 19 genes.
Reactions are grouped by the subsystem they have in other AGORA2 strains.

reaction | equation | compartment | EC | gene rule | PMID
Carbamoyl-Phosphate Synthase (Glutamine-Hydrolysing) | 2 ATP + L-glutamine + Water + Bicarbonate → 2 ADP + Carbamoyl phosphate + L-glutamate + 2 proton + hydrogenphosphate | cytoplasm | 6.3.5.5 | g.206609.CDS.1826 or g.206609.CDS.2363 | -
aspartate carbamoyltransferase | L-aspartate + Carbamoyl phosphate → N-Carbamoyl-L-aspartate + proton + hydrogenphosphate | cytoplasm | 2.1.3.2 | g.206609.CDS.3026 | -
Dihydroorotase | (S)-dihydroorotate + Water ⇌ N-Carbamoyl-L-aspartate + proton | cytoplasm | 3.5.2.3 | g.206609.CDS.3111 or g.206609.CDS.3050 or g.206609.CDS.2074 | -
CTP Synthase (Glutamine) | ATP + L-glutamine + Water + UTP → ADP + CTP + L-glutamate + 2 proton + hydrogenphosphate | cytoplasm | 6.3.4.2 | g.206609.CDS.2363 or g.206609.CDS.1826 or g.206609.CDS.4234 | -
dihydoorotic acid dehydrogenase (quinone8) | (S)-dihydroorotate + Ubiquinone-8 → Orotate + Ubiquinol-8 | cytoplasm | 1.3.5.2 | g.206609.CDS.1985 | -
Orotidine-5-phosphate pyrophosphate phosphoribosyltransferase | Orotate + 5-Phospho-alpha-D-ribose 1-diphosphate → Orotidine 5-phosphate + Diphosphate | cytoplasm | 2.4.2.10 | g.206609.CDS.2919 or g.206609.CDS.1352 | -
Orotidine-5-Phosphate Decarboxylase | proton + Orotidine 5-phosphate → Carbon dioxide + UMP | cytoplasm | 4.1.1.23 | g.206609.CDS.301 | -
dihydroorotic acid (menaquinone-8) | (S)-dihydroorotate + Menaquinone 8 → Menaquinol 8 + Orotate | cytoplasm | 1.3.5.2 | g.206609.CDS.1985 | -
thymidine kinase GTPThymidine | GTP + Thymidine → dTMP + GDP + proton | cytoplasm | 2.7.1.21 | - | -
yUMP synthetase | alpha-D-Ribose 5-phosphate + uracil ⇌ Water + Pseudouridine 5-phosphate | cytoplasm | 4.2.1.70 | (g.206609.CDS.1583 and g.206609.CDS.4078) or (g.206609.CDS.1229 and g.206609.CDS.4419 and g.206609.CDS.2990 and g.206609.CDS.3482 and g.206609.CDS.4108 and g.206609.CDS.556) | -

Subsystem: Pyrimidine synthesis